# Galactose metabolism - Legionella cardiaca
KEGG pathway lcad00052
Organism: Legionella cardiaca (Prokaryotes > Bacteria > other Gammaproteobacteria > Legionella)
Derived from the reference map by orthology, which does not show that the pathway is active here.
Only part of this genome's gene assignments is listed here.
Class: Metabolism > Carbohydrate metabolism

## Reactions
- D-Tagatose 6-phosphate <=> D-Tagatose 1,6-bisphosphate. D-Tagatose 6-phosphate + ATP <=> D-Tagatose 1,6-bisphosphate + ADP (R03236, EC 2.7.1.11). Catalysed by ATP-dependent phosphofructokinase / diphosphate-dependent phosphofructokinase: PXX05_09255.
- alpha-D-Glucose <=> alpha-D-Glucose 6-phosphate. ATP + alpha-D-Glucose <=> ADP + alpha-D-Glucose 6-phosphate (R01786, EC 2.7.1.2). Catalysed by glucokinase: PXX05_06555.
- D-Glucose 1-phosphate <=> UDP-glucose. UTP + D-Glucose 1-phosphate <=> Diphosphate + UDP-glucose (R00289, EC 2.7.7.9). Catalysed by UTP--glucose-1-phosphate uridylyltransferase: galU (PXX05_03335).
- D-Glucose 1-phosphate <=> alpha-D-Glucose 6-phosphate (R00959, EC 5.4.2.2). Catalysed by phosphomannomutase / phosphoglucomutase: PXX05_00795.
